Heme biosynthesis in Burkholderia cepacia ATCC 25416

Genome GCF_003546465.1 (Betaproteobacteria); 11 of 14 orthologous groups present.

- GlnS, Glutamyl-tRNA synthetase (COG0008; EC 6.1.1.17): DM41_RS01045 (WP_027787063.1, 469 aa), DM41_RS02795 (WP_027786817.1, 297 aa), DM41_RS14900 (WP_027787758.1, 569 aa)
  tRNA(Glu) + L-glutamate + ATP = L-glutamyl-tRNA(Glu) + AMP + diphosphate
- HemA, Glutamyl-tRNA reductase (COG0373; EC 1.2.1.70): DM41_RS09895 (WP_027788491.1, 432 aa)
  (S)-4-amino-5-oxopentanoate + tRNA(Glu) + NADP(+) = L-glutamyl-tRNA(Glu) + NADPH + H(+)
- HemL, Glutamate-1-semialdehyde aminotransferase (COG0001; EC 5.4.3.8): DM41_RS12370 (WP_014897811.1, 427 aa), DM41_RS29240 (WP_027790258.1, 452 aa)
  (S)-4-amino-5-oxopentanoate = 5-aminolevulinate
- HemB, Delta-aminolevulinic acid dehydratase (porphobilinogen synthase) (COG0113; EC 4.2.1.24): DM41_RS09240 (WP_027788577.1, 332 aa)
  2 5-aminolevulinate = porphobilinogen + 2 H2O + H(+)
- HemC, Porphobilinogen deaminase (COG0181; EC 2.5.1.61): DM41_RS03355 (WP_027786743.1, 334 aa)
  4 porphobilinogen + H2O = hydroxymethylbilane + 4 NH4(+)
- HemD, Uroporphyrinogen-III synthase (COG1587; EC 4.2.1.75): DM41_RS03350 (WP_027786744.1, 656 aa)
  hydroxymethylbilane = uroporphyrinogen III + H2O
- HemE, Uroporphyrinogen-III decarboxylase (COG0407; EC 4.1.1.37): DM41_RS08170 (WP_049098518.1, 375 aa)
  uroporphyrinogen III + 4 H(+) = coproporphyrinogen III + 4 CO2
- HemF, Coproporphyrinogen III oxidase, oxygen-dependent (COG0408; EC 1.3.3.3): DM41_RS02695 (WP_027786834.1, 306 aa)
  coproporphyrinogen III + O2 + 2 H(+) = protoporphyrinogen IX + 2 CO2 + 2 H2O
- HemN, Coproporphyrinogen III oxidase, SAM-dependent (COG0635; EC 1.3.98.3): DM41_RS12185 (WP_027788157.1, 463 aa), DM41_RS12550 (WP_027788106.1, 404 aa)
  coproporphyrinogen III + 2 S-adenosyl-L-methionine = protoporphyrinogen IX + 2 5'-deoxyadenosine + 2 L-methionine + 2 CO2
- HemJ, Protoporphyrinogen oxidase HemJ (COG1981; EC 1.3.99.-): DM41_RS10695 (WP_011350935.1, 140 aa), DM41_RS30215 (WP_027790419.1, 133 aa)
- HemH, Protoheme ferro-lyase (ferrochelatase) (COG0276; EC 4.99.1.1): DM41_RS11175 (WP_027788317.1, 357 aa)
Not found in this genome: FldA (COG0716), HemY (COG1232), CysG2 (COG1648)
